Organism: Cucumis sativus L.
Source: MapMan bin assignment (PLAZA 5.0)

Genes assigned to this bin (1):
- CsaV3_6G008170

MapMan bin: Cell cycle organisation > DNA replication > elongation > DNA polymerase alpha complex > primase component POLA3
Identifier: 13.2.3.1.3
Parent bin: Cell cycle organisation > DNA replication > elongation > DNA polymerase alpha complex
